Glutathione biosynthesis in Pyruvatibacter mobilis

Class: Sulfur metabolism. Proteins placed by automatic annotation (unreviewed entries).

Sub-pathway: glutathione from L-cysteine and L-glutamate
Step 2 of 2: glutathione synthase (EC 6.3.2.3). Genes: gshB (GTQ45_05065, A0A845QA87)
  gamma-L-glutamyl-L-cysteine + glycine + ATP = glutathione + ADP + phosphate + H(+) [RHEA:13557]
